# Riboflavin metabolism - Xanthomonas citri subsp. citri 306
KEGG pathway xac00740
Organism: Xanthomonas citri subsp. citri 306 (Prokaryotes > Bacteria > other Gammaproteobacteria > Xanthomonas)
The steps and any description are KEGG's general ones. This genome's genes are matched to them by orthology.
Class: Metabolism > Metabolism of cofactors and vitamins

Riboflavin biosynthesis, plants and bacteria, GTP => riboflavin/FMN/FAD (module M00125, complete in this genome)
(1) GTP => 2,5-Diamino-6-(5-phospho-D-ribosylamino)pyrimidin-4(3H)-one. GTP + 4 H2O <=> Formate + 2,5-Diamino-6-(5-phospho-D-ribosylamino)pyrimidin-4(3H)-one + 2 Orthophosphate (R00425, EC 3.5.4.25). Catalysed by GTP cyclohydrolase II: ribA (XAC3792); 3,4-dihydroxy 2-butanone 4-phosphate synthase / GTP cyclohydrolase II: ribA (XAC0749).
(2) 2,5-Diamino-6-(5-phospho-D-ribosylamino)pyrimidin-4(3H)-one => 5-Amino-6-(5'-phosphoribosylamino)uracil. 2,5-Diamino-6-(5-phospho-D-ribosylamino)pyrimidin-4(3H)-one + H2O <=> 5-Amino-6-(5'-phosphoribosylamino)uracil + Ammonia (R03459, EC 3.5.4.26). Catalysed by diaminohydroxyphosphoribosylaminopyrimidine deaminase / 5-amino-6-(5-phosphoribosylamino)uracil reductase: ribD (XAC0746).
(3) 5-Amino-6-(5'-phosphoribosylamino)uracil => 5-Amino-6-(5'-phospho-D-ribitylamino)uracil. 5-Amino-6-(5'-phospho-D-ribitylamino)uracil + NADP+ <=> 5-Amino-6-(5'-phosphoribosylamino)uracil + NADPH + H+ (R03458, EC 1.1.1.193). Catalysed by diaminohydroxyphosphoribosylaminopyrimidine deaminase / 5-amino-6-(5-phosphoribosylamino)uracil reductase: ribD.
(4) 5-Amino-6-(5'-phospho-D-ribitylamino)uracil => 5-Amino-6-(1-D-ribitylamino)uracil. 5-Amino-6-(5'-phospho-D-ribitylamino)uracil + H2O <=> 5-Amino-6-(1-D-ribitylamino)uracil + Orthophosphate (R07280, EC 3.1.3.104). Catalysed by FMN hydrolase / 5-amino-6-(5-phospho-D-ribitylamino)uracil phosphatase: XAC3986.
(5) New starting compound: D-Ribulose 5-phosphate => L-3,4-Dihydroxybutan-2-one 4-phosphate. D-Ribulose 5-phosphate <=> L-3,4-Dihydroxybutan-2-one 4-phosphate + Formate (R07281, EC 4.1.99.12). Catalysed by 3,4-dihydroxy 2-butanone 4-phosphate synthase / GTP cyclohydrolase II: ribA.
(6) 5-Amino-6-(1-D-ribitylamino)uracil + L-3,4-Dihydroxybutan-2-one 4-phosphate => 6,7-Dimethyl-8-(D-ribityl)lumazine. 5-Amino-6-(1-D-ribitylamino)uracil + L-3,4-Dihydroxybutan-2-one 4-phosphate <=> 6,7-Dimethyl-8-(D-ribityl)lumazine + 2 H2O + Orthophosphate (R04457, EC 2.5.1.78). Catalysed by 6,7-dimethyl-8-ribityllumazine synthase: ribH (XAC0750).
(7) 6,7-Dimethyl-8-(D-ribityl)lumazine => Riboflavin. 2 6,7-Dimethyl-8-(D-ribityl)lumazine <=> Riboflavin + 5-Amino-6-(1-D-ribitylamino)uracil (R00066, EC 2.5.1.9). Catalysed by riboflavin synthase: ribE (XAC0748).
(8) Riboflavin => FMN. ATP + Riboflavin <=> ADP + FMN (R00549, EC 2.7.1.26). Catalysed by riboflavin kinase / FMN adenylyltransferase: ribF (XAC1253).
(9) FMN => FAD. ATP + FMN <=> Diphosphate + FAD (R00161, EC 2.7.7.2). Catalysed by riboflavin kinase / FMN adenylyltransferase: ribF.

Further reactions
FMN => Riboflavin. FMN + H2O <=> Riboflavin + Orthophosphate (R00548, EC 3.1.3.102, 3.1.3.2). Catalysed by 4-phytase / acid phosphatase: appA (XAC0812), appA (XAC0557), appA (XAC4132); acid phosphatase (class A): phoC (XAC4369); FMN hydrolase / 5-amino-6-(5-phospho-D-ribitylamino)uracil phosphatase: XAC3986.
FMN => Reduced FMN. Reduced FMN + NADP+ <=> FMN + NADPH + H+ (R05706, EC 1.5.1.38). Catalysed by FMN reductase: sflA (XAC0334), slfA (XAC0851).
Dimethylallyl diphosphate => Dimethylallyl phosphate. Dimethylallyl diphosphate + H2O <=> Dimethylallyl phosphate + Orthophosphate (R12896, EC 3.6.1.-). Catalysed by ADP-ribose diphosphatase: XAC0911.

Modules complete in this genome
Riboflavin biosynthesis, plants and bacteria, GTP => riboflavin/FMN/FAD (M00125)
